Organism: Sphingomonas parva (ex Maeng et al. 2020). Proteins placed by automatic annotation (unreviewed entries).

Sub-pathway: N(2)-acetyl-L-ornithine from L-glutamate
Step 1 of 4: amino-acid N-acetyltransferase (EC 2.3.1.1); glutamate N-acetyltransferase (EC 2.3.1.35). Genes: argJ (E2493_14780, A0A4Y8ZNA4)
  L-glutamate + acetyl-CoA = N-acetyl-L-glutamate + CoA + H(+) [RHEA:24292]
  N(2)-acetyl-L-ornithine + L-glutamate = N-acetyl-L-glutamate + L-ornithine [RHEA:15349]
Step 2 of 4: acetylglutamate kinase (EC 2.7.2.8). Genes: argB (E2493_14775, A0A4Y8ZN87)
  N-acetyl-L-glutamate + ATP = N-acetyl-L-glutamyl 5-phosphate + ADP [RHEA:14629]
Step 3 of 4: N-acetyl-gamma-glutamyl-phosphate reductase (EC 1.2.1.38). Genes: argC (E2493_14785, A0A4Y8ZQC0)
  N-acetyl-L-glutamate 5-semialdehyde + phosphate + NADP(+) = N-acetyl-L-glutamyl 5-phosphate + NADPH + H(+) [RHEA:21588]
Step 4 of 4: acetylornithine transaminase (EC 2.6.1.11). Genes: argD (E2493_20175, A0A4Y8ZKA6)
  N(2)-acetyl-L-ornithine + 2-oxoglutarate = N-acetyl-L-glutamate 5-semialdehyde + L-glutamate [RHEA:18049]

Sub-pathway: carbamoyl phosphate from bicarbonate
Step 1 of 1: carbamoyl-phosphate synthase (glutamine-hydrolyzing) (EC 6.3.5.5). Genes: carA (E2493_00505, A0A4Y8ZW23)
  hydrogencarbonate + L-glutamine + 2 ATP + H2O = carbamoyl phosphate + L-glutamate + 2 ADP + phosphate + 2 H(+) [RHEA:18633]
  L-glutamine + H2O = L-glutamate + NH4(+) [RHEA:15889]
Step 1 of 1: carbamoyl-phosphate synthase (glutamine-hydrolyzing) (EC 6.3.5.5); carbamoyl-phosphate synthase (ammonia) (EC 6.3.4.16). Genes: carB (E2493_00510, A0A4Y8ZYX2)
  hydrogencarbonate + L-glutamine + 2 ATP + H2O = carbamoyl phosphate + L-glutamate + 2 ADP + phosphate + 2 H(+) [RHEA:18633]
  hydrogencarbonate + NH4(+) + 2 ATP = carbamoyl phosphate + 2 ADP + phosphate + 2 H(+) [RHEA:18029]

Sub-pathway: L-arginine from L-ornithine and carbamoyl phosphate
Step 2 of 3: argininosuccinate synthase (EC 6.3.4.5). Genes: argG (E2493_14760, A0A4Y8ZPU1)
  L-citrulline + L-aspartate + ATP = 2-(N(omega)-L-arginino)succinate + AMP + diphosphate + H(+) [RHEA:10932]
Step 3 of 3: argininosuccinate lyase (EC 4.3.2.1). Genes: argH (E2493_06785, A0A4Y8ZU11)
  2-(N(omega)-L-arginino)succinate = fumarate + L-arginine [RHEA:24020]

Not placed at a step:
Other members. Genes: argR (E2493_14765, A0A4Y8ZN86)

Pathway: L-arginine biosynthesis (amino-acid biosynthesis) in Sphingomonas parva (ex Maeng et al. 2020).
